Organism: Mitsuaria 7, genome GCF_001653795.1 (Betaproteobacteria); 7 of 12 orthologous groups of one pathway present.

- RlmE, 23S rRNA U2552 (ribose-2'-O)-methylase RlmE/FtsJ (COG0293; EC 2.1.1.166): ABE85_RS04355 (WP_067270319.1, 224 aa)
- RlmH, 23S rRNA pseudoU1915 N3-methylase RlmH (COG1576; EC 2.1.1.177): ABE85_RS00585 (WP_067269148.1, 156 aa)
- RlmJ, 23S rRNA A2030 N6-methylase RlmJ (COG2961; EC 2.1.1.266): ABE85_RS22265 (WP_067279908.1, 284 aa)
- RlmK, 23S rRNA G2069 N7-methylase RlmK or C1962 C5-methylase RlmI (COG1092; EC 2.1.1.264): ABE85_RS19595 (WP_067278500.1, 393 aa)
- RlmL, 23S rRNA G2445 N2-methylase RlmL (COG0116; EC 2.1.1.173): ABE85_RS24080 (WP_067280809.1, 428 aa)
- RlmN, 23S rRNA A2503 and tRNA A37 adenine C2-methylase RlmN (COG0820; EC 2.1.1.192): ABE85_RS00940 (WP_231993195.1, 352 aa), ABE85_RS13945 (WP_082938599.1, 399 aa)
- RluA, 23S rRNA- or tRNA-specific pseudouridine synthase RluA (COG0564; EC 5.4.99.28;EC 5.4.99.29): ABE85_RS02930 (WP_067269902.1, 215 aa), ABE85_RS13970 (WP_082938601.1, 364 aa), ABE85_RS17300 (WP_067277305.1, 321 aa), ABE85_RS23430 (WP_067280478.1, 313 aa), ABE85_RS26545 (WP_082939135.1, 260 aa)
Not found in this genome: RlmF (COG3129), RlmM (COG2933), RlhA (COG0826), MrnC (COG1939), YhaM (COG3481)

Pathway or system: 23S rRNA modification.
